CTP biosynthesis via de novo pathway in Sulfurospirillum barnesii SES-3

Class: Pyrimidine metabolism. Proteins placed by automatic annotation (unreviewed entries).

Sub-pathway: UDP from UMP (UMPK route)
Step 1 of 1: UMP kinase (EC 2.7.4.22). Genes: pyrH (Sulba_0700, I3XVN1)
  UMP + ATP = UDP + ADP [RHEA:24400]

Sub-pathway: CTP from UDP
Step 2 of 2: CTP synthase (glutamine hydrolyzing) (EC 6.3.4.2). Genes: pyrG (Sulba_0063, I3XTW8)
  UTP + L-glutamine + ATP + H2O = CTP + L-glutamate + ADP + phosphate + 2 H(+) [RHEA:26426]
  L-glutamine + H2O = L-glutamate + NH4(+) [RHEA:15889]
  UTP + NH4(+) + ATP = CTP + ADP + phosphate + 2 H(+) [RHEA:16597]
